A KEGG organism pathway
Organism: Zunongwangia profunda (Prokaryotes > Bacteria > Bacteroidota > Zunongwangia)
Genes are placed on KEGG's reference pathway by orthology. The organism may not use every step.

Reaction sequence 1:
1) Acetyl-CoA + Oxaloacetate <=> Citrate. Citrate + CoA <=> Acetyl-CoA + H2O + Oxaloacetate (R00351, EC 2.3.3.1). Catalysed by citrate synthase: ZPR_3845.
2) Citrate <=> Isocitrate. Citrate <=> cis-Aconitate + H2O (R01325, EC 4.2.1.3). Catalysed by aconitate hydratase: ZPR_0870, ZPR_2691. Then: Isocitrate <=> cis-Aconitate + H2O (R01900, EC 4.2.1.3). Catalysed by aconitate hydratase: ZPR_0870, ZPR_2691. Alternatively: Citrate <=> Isocitrate (R01324, EC 4.2.1.3). Catalysed by aconitate hydratase: ZPR_0870, ZPR_2691.
3) Isocitrate => 2-Oxoglutarate. Isocitrate + NADP+ <=> Oxalosuccinate + NADPH + H+ (R01899, EC 1.1.1.42). Catalysed by isocitrate dehydrogenase: ZPR_3604. Then: Oxalosuccinate <=> 2-Oxoglutarate + CO2 (R00268, EC 1.1.1.42). Catalysed by isocitrate dehydrogenase: ZPR_3604. Alternatively: Isocitrate + NADP+ <=> 2-Oxoglutarate + CO2 + NADPH + H+ (R00267, EC 1.1.1.42). Catalysed by isocitrate dehydrogenase: ZPR_3604.
4) 2-Oxoglutarate + Enzyme N6-(lipoyl)lysine => [Dihydrolipoyllysine-residue succinyltransferase] S-succinyldihydrolipoyllysine. 2-Oxoglutarate + Thiamin diphosphate <=> 3-Carboxy-1-hydroxypropyl-ThPP + CO2 (R00621, EC 1.2.4.2). Catalysed by 2-oxoglutarate dehydrogenase E1 component: ZPR_4553. Then: 3-Carboxy-1-hydroxypropyl-ThPP + Enzyme N6-(lipoyl)lysine <=> [Dihydrolipoyllysine-residue succinyltransferase] S-succinyldihydrolipoyllysine + Thiamin diphosphate (R03316, EC 1.2.4.2). Catalysed by 2-oxoglutarate dehydrogenase E1 component: ZPR_4553. Alternatively: 2-Oxoglutarate + Enzyme N6-(lipoyl)lysine <=> [Dihydrolipoyllysine-residue succinyltransferase] S-succinyldihydrolipoyllysine + CO2 (R01700, EC 1.2.4.2). Catalysed by 2-oxoglutarate dehydrogenase E1 component: ZPR_4553.
5) [Dihydrolipoyllysine-residue succinyltransferase] S-succinyldihydrolipoyllysine <=> Succinyl-CoA + Enzyme N6-(dihydrolipoyl)lysine. Succinyl-CoA + Enzyme N6-(dihydrolipoyl)lysine <=> CoA + [Dihydrolipoyllysine-residue succinyltransferase] S-succinyldihydrolipoyllysine (R02570, EC 2.3.1.61). Catalysed by 2-oxoglutarate dehydrogenase E2 component (dihydrolipoamide succinyltransferase): ZPR_4552, ZPR_1235.
6) Enzyme N6-(dihydrolipoyl)lysine <=> Enzyme N6-(lipoyl)lysine. Enzyme N6-(dihydrolipoyl)lysine + NAD+ <=> Enzyme N6-(lipoyl)lysine + NADH + H+ (R07618, EC 1.8.1.4). Catalysed by dihydrolipoyl dehydrogenase: ZPR_4064, ZPR_0633, ZPR_2851, ZPR_1874.
7) Succinyl-CoA <=> Succinate. ATP + Succinate + CoA <=> ADP + Orthophosphate + Succinyl-CoA (R00405, EC 6.2.1.5). Catalysed by succinyl-CoA synthetase alpha subunit: ZPR_2376; succinyl-CoA synthetase beta subunit: ZPR_1645.
8) Succinate <=> Fumarate. Quinone + Succinate <=> Hydroquinone + Fumarate (R02164, EC 1.3.5.1). Catalysed by succinate dehydrogenase flavoprotein subunit: ZPR_1359, ZPR_0231; succinate dehydrogenase iron-sulfur subunit: ZPR_1360, ZPR_0232; succinate dehydrogenase cytochrome b subunit: ZPR_1358, ZPR_0230.
9) Fumarate <=> (S)-Malate. (S)-Malate <=> Fumarate + H2O (R01082, EC 4.2.1.2). Catalysed by fumarate hydratase, class II: ZPR_2328.
10) (S)-Malate => Oxaloacetate. (S)-Malate + NAD+ <=> Oxaloacetate + NADH + H+ (R00342, EC 1.1.1.37). Catalysed by malate dehydrogenase: ZPR_3792. Alternatively: (S)-Malate + Quinone <=> Oxaloacetate + Hydroquinone (R00361, EC 1.1.5.4). Catalysed by malate dehydrogenase (quinone): ZPR_1178.

Reaction sequence 2:
1) Pyruvate + Thiamin diphosphate => 2-(alpha-Hydroxyethyl)thiamine diphosphate. Pyruvate + Thiamin diphosphate <=> 2-(alpha-Hydroxyethyl)thiamine diphosphate + CO2 (R00014, EC 1.2.4.1). Catalysed by pyruvate dehydrogenase E1 component subunit alpha: ZPR_3924; pyruvate dehydrogenase E1 component subunit beta: ZPR_3658; pyruvate dehydrogenase E1 component: ZPR_0631.
2) 2-(alpha-Hydroxyethyl)thiamine diphosphate + Enzyme N6-(lipoyl)lysine <=> [Dihydrolipoyllysine-residue acetyltransferase] S-acetyldihydrolipoyllysine + Thiamin diphosphate (R03270, EC 1.2.4.1). Catalysed by pyruvate dehydrogenase E1 component subunit alpha: ZPR_3924; pyruvate dehydrogenase E1 component subunit beta: ZPR_3658; pyruvate dehydrogenase E1 component: ZPR_0631.
3) [Dihydrolipoyllysine-residue acetyltransferase] S-acetyldihydrolipoyllysine <=> Acetyl-CoA + Enzyme N6-(dihydrolipoyl)lysine. Acetyl-CoA + Enzyme N6-(dihydrolipoyl)lysine <=> CoA + [Dihydrolipoyllysine-residue acetyltransferase] S-acetyldihydrolipoyllysine (R02569, EC 2.3.1.12). Catalysed by pyruvate dehydrogenase E2 component (dihydrolipoyllysine-residue acetyltransferase): ZPR_3923, ZPR_0632.
  Alternative to steps 1-3: Pyruvate => Acetyl-CoA. Pyruvate + CoA + NAD+ <=> Acetyl-CoA + CO2 + NADH + H+ (R00209, EC 1.2.1.104). Catalysed by pyruvate dehydrogenase E1 component subunit alpha: ZPR_3924; pyruvate dehydrogenase E1 component subunit beta: ZPR_3658; pyruvate dehydrogenase E1 component: ZPR_0631; dihydrolipoyl dehydrogenase: ZPR_4064, ZPR_0633, ZPR_2851, ZPR_1874; pyruvate dehydrogenase E2 component (dihydrolipoyllysine-residue acetyltransferase): ZPR_3923, ZPR_0632.
4) Enzyme N6-(dihydrolipoyl)lysine <=> Enzyme N6-(lipoyl)lysine. Reaction R07618 (ZPR_4064, ZPR_0633, ZPR_2851, ZPR_1874), as in step 6 of reaction sequence 1.

Further reactions:
  Oxaloacetate => Phosphoenolpyruvate. ATP + Oxaloacetate <=> ADP + Phosphoenolpyruvate + CO2 (R00341, EC 4.1.1.49). Catalysed by phosphoenolpyruvate carboxykinase (ATP): ZPR_0362, ZPR_1356, ZPR_0487.

This pathway is Citrate cycle (TCA cycle) - Zunongwangia profunda.
KEGG pathway zpr00020
Class: Metabolism > Carbohydrate metabolism

The citrate cycle (TCA cycle, Krebs cycle) is an important aerobic pathway for the final steps of the oxidation of carbohydrates and fatty acids. The cycle starts with acetyl-CoA, the activated form of acetate, derived from glycolysis and pyruvate oxidation for carbohydrates and from beta oxidation of fatty acids. The two-carbon acetyl group in acetyl-CoA is transferred to the four-carbon compound of oxaloacetate to form the six-carbon compound of citrate. In a series of reactions two carbons in citrate are oxidized to CO2 and the reaction pathway supplies NADH for use in the oxidative phosphorylation and other metabolic processes. The pathway also supplies important precursor metabolites including 2-oxoglutarate. At the end of the cycle the remaining four-carbon part is transformed back to oxaloacetate. According to the genome sequence data, many organisms seem to lack genes for the full cycle, but contain genes for specific segments.

Modules complete in this genome:
  Citrate cycle, first carbon oxidation, oxaloacetate => 2-oxoglutarate (M00010)
  Citrate cycle, second carbon oxidation, 2-oxoglutarate => oxaloacetate (M00011)
  Gluconeogenesis, oxaloacetate => fructose-6P (M00003)
  Citrate cycle (TCA cycle, Krebs cycle) (M00009)
  Pyruvate oxidation, pyruvate => acetyl-CoA (M00307)
